Transport in Granulicatella balaenopterae DSM 15827
Subsystem of EMBL GEMs Granulicatella balaenopterae DSM 15827, a genome-scale metabolic model of Granulicatella balaenopterae DSM 15827. It holds 59 reactions and 67 genes.
The model file names no subsystems; reactions are grouped by the subsystem or pathway that their identifiers have in BiGG, VMH, KEGG or MetaCyc, so a group may be only a fragment of its pathway.

1. 2  hydroxymethyl phenol transport inout via proton symport
   H+ [extracellular space] + 2 Hydroxymethyl phenol [extracellular space] <=> H+ [cytosol] + 2 Hydroxymethyl phenol [cytosol]

2. 2 Phosphoglycolate transport inout via proton symport
   H+ [extracellular space] + 2-Phosphoglycolate [extracellular space] <=> 2-Phosphoglycolate [cytosol] + H+ [cytosol]

3. Acetoin transport via ABC system
   ATP [cytosol] + H2O [cytosol] + R Acetoin [extracellular space] => ADP [cytosol] + H+ [cytosol] + Phosphate [cytosol] + R Acetoin [cytosol]

4. Arbutin transport via PEPPyr PTS
   Phosphoenolpyruvate [cytosol] + Arbutin [extracellular space] => Arbutin 6-phosphate [cytosol] + Pyruvate [cytosol]

5. Calcium efflux  via ABC system, EC 3.6.3, 3.6.3.8
   ATP [cytosol] + Calcium [cytosol] + H2O [cytosol] => ADP [cytosol] + H+ [cytosol] + Phosphate [cytosol] + Calcium [extracellular space]
   Genes: WP_089746646.1

6. Cadmium transport out via ABC system, EC 3.6.3.46
   ATP [cytosol] + Cadmium [cytosol] + H2O [cytosol] => ADP [cytosol] + H+ [cytosol] + Phosphate [cytosol] + Cadmium [extracellular space]
   Genes: WP_089745542.1 or WP_089747914.1

7. Oligo-cellulose (6) transport via ABC system
   ATP [cytosol] + H2O [cytosol] + Cellulose (n=6 repeating units) [extracellular space] => ADP [cytosol] + H+ [cytosol] + Phosphate [cytosol] + Cellulose (n=6 repeating units) [cytosol]

8. Cellobiose transport via PEP:Pyr PTS
   Phosphoenolpyruvate [cytosol] + Cellobiose [extracellular space] => Pyruvate [periplasm] + 6pgg c [cytosol]
   Genes: WP_089747550.1 or (WP_089746806.1 and WP_089747568.1)

9. Cobalt transport via ABC system
   ATP [cytosol] + H2O [cytosol] + Co2+ [extracellular space] => ADP [cytosol] + Co2+ [cytosol] + H+ [cytosol] + Phosphate [cytosol]
   Genes: WP_089746196.1 and WP_089746197.1 and WP_089746198.1

10. Diacetyl transport out via proton antiport
   H+ [extracellular space] + Diacetyl [cytosol] => H+ [cytosol] + Diacetyl [extracellular space]

11. D-alanine transport via proton symport
   D-Alanine [extracellular space] + H+ [extracellular space] <=> D-Alanine [cytosol] + H+ [cytosol]
   Genes: WP_089745681.1

12. Dextrin transport in via proton symport
   H+ [extracellular space] + Dextrin [extracellular space] => H+ [cytosol] + Dextrin [cytosol]

13. Dipeptide transport via ABC system  cgly
   ATP [cytosol] + H2O [cytosol] + Cys-Gly [extracellular space] => ADP [cytosol] + Cys-Gly [cytosol] + H+ [cytosol] + Phosphate [cytosol]
   Genes: WP_089745967.1 and WP_089747878.1 and WP_089747881.1 and WP_089747887.1

14. Iron (II) transport via ABC system
   ATP [cytosol] + H2O [cytosol] + Fe2+ [extracellular space] => ADP [cytosol] + Fe2+ [cytosol] + H+ [cytosol] + Phosphate [cytosol]
   Genes: WP_089745405.1 or WP_089746229.1 or (WP_089746229.1 and WP_089746230.1)

15. Folate transport via proton simport
   H+ [extracellular space] + Folate [extracellular space] <=> H+ [cytosol] + Folate [cytosol]

16. Formate transport in via proton symport
   Formate [extracellular space] + H+ [extracellular space] => Formate [cytosol] + H+ [cytosol]
   Genes: WP_089747506.1

17. D-fructose transport via PEP:Pyr PTS
   Phosphoenolpyruvate [cytosol] + D-Fructose [extracellular space] => D-Fructose 1-phosphate [cytosol] + Pyruvate [cytosol]
   Genes: WP_089746702.1 or (WP_089746536.1 and WP_089746538.1 and WP_089746702.1)

18. D-galactose transport via ABC system, EC 3.6.3.17
   ATP [cytosol] + H2O [cytosol] + D-Galactose [extracellular space] => ADP [cytosol] + D-Galactose [cytosol] + H+ [cytosol] + Phosphate [cytosol]

19. D-glucosamine transport via PEP:Pyr PTS
   Phosphoenolpyruvate [cytosol] + D-Glucosamine [extracellular space] => D-Glucosamine 6-phosphate [cytosol] + Pyruvate [cytosol]
   Genes: WP_089745573.1 and WP_089746536.1 and WP_089746538.1

20. D-gluconate transport via proton symport, reversible
   D-Gluconate [extracellular space] + H+ [extracellular space] <=> D-Gluconate [cytosol] + H+ [cytosol]

21. D-glucose transport via PEP:Pyr PTS
   Phosphoenolpyruvate [cytosol] + D-Glucose [extracellular space] => D-Glucose 6-phosphate [cytosol] + Pyruvate [cytosol]
   Genes: WP_089745573.1 or (WP_089745573.1 and WP_089747928.1) or (WP_089745573.1 and WP_089746536.1 and WP_089746538.1)

22. L-glutamate transport via ABC system, EC 3.6.3.21
   ATP [cytosol] + H2O [cytosol] + L-Glutamate [extracellular space] => ADP [cytosol] + L-Glutamate [cytosol] + H+ [cytosol] + Phosphate [cytosol]
   Genes: WP_089746283.1 and WP_089746284.1

23. Glycine betaine transport via ABC system
   ATP [cytosol] + H2O [cytosol] + Glycine betaine [extracellular space] => ADP [cytosol] + Glycine betaine [cytosol] + H+ [cytosol] + Phosphate [cytosol]
   Genes: WP_089745615.1 and WP_089745618.1 and WP_089745620.1

24. Glycine betaine transport via proton symport, reversible
   Glycine betaine [extracellular space] + H+ [extracellular space] <=> Glycine betaine [cytosol] + H+ [cytosol]

25. Glycerol transport via uniport (facilitated diffusion)
   Glycerol [extracellular space] => Glycerol [cytosol]
   Genes: WP_089747387.1

26. L-histidine transport via ABC system, EC 3.6.3.21
   ATP [cytosol] + H2O [cytosol] + L-Histidine [extracellular space] => ADP [cytosol] + H+ [cytosol] + L-Histidine [cytosol] + Phosphate [cytosol]

27. Hydroquinone transport inout via proton symport
   H+ [extracellular space] + Hydroquinone [extracellular space] <=> H+ [cytosol] + Hydroquinone [cytosol]

28. Indoleacetaldehyde transport  extracellular
   Indole 3 acetaldehyde [cytosol] <=> Indole 3 acetaldehyde [extracellular space]

29. L isoleucine reversible transport via proton symport
   H+ [extracellular space] + L-Isoleucine [extracellular space] <=> H+ [cytosol] + L-Isoleucine [cytosol]
   Genes: WP_089747539.1 or (WP_089747138.1 and WP_089747140.1)

30. Potassium transport via uniport (facilitated diffusion)
   Potassium [extracellular space] => Potassium [cytosol]
   Genes: WP_089745963.1

31. Lactose transport via PEP:Pyr PTS
   Phosphoenolpyruvate [cytosol] + Lactose [extracellular space] => Pyruvate [cytosol] + Lactose-6-phosphate [cytosol]
   Genes: WP_089746808.1 and WP_089747366.1

32. L leucine reversible transport via proton symport
   H+ [extracellular space] + L-Leucine [extracellular space] <=> H+ [cytosol] + L-Leucine [cytosol]
   Genes: WP_089747539.1 or (WP_089747138.1 and WP_089747140.1)

33. Maltose transport via ABC system, EC 3.6.3.19
   ATP [cytosol] + H2O [cytosol] + Maltose [extracellular space] => ADP [cytosol] + H+ [cytosol] + Maltose [cytosol] + Phosphate [cytosol]
   Genes: WP_089745817.1 and WP_089745819.1 and WP_089745821.1

34. D-mannose transport via PEP:Pyr PTS
   Phosphoenolpyruvate [cytosol] + D-Mannose [extracellular space] => D-Mannose 6-phosphate [cytosol] + Pyruvate [cytosol]
   Genes: WP_089746744.1 or (WP_089746536.1 and WP_089746538.1 and WP_089746744.1)

35. L-methionine transport via ABC system
   ATP [cytosol] + H2O [cytosol] + L-Methionine [extracellular space] => ADP [cytosol] + H+ [cytosol] + L-Methionine [cytosol] + Phosphate [cytosol]
   Genes: WP_089745980.1 and WP_089745981.1 and WP_089745982.1

36. L methionine S oxide transport via ABC system
   ATP [cytosol] + H2O [cytosol] + L Methionine S oxide [extracellular space] => ADP [cytosol] + H+ [cytosol] + Phosphate [cytosol] + L Methionine S oxide [cytosol]
   Genes: WP_089745980.1 and WP_089745981.1 and WP_089745982.1

37. L methionine R oxide transport via ABC system
   ATP [cytosol] + H2O [cytosol] + L methionine R oxide [extracellular space] => ADP [cytosol] + H+ [cytosol] + Phosphate [cytosol] + L methionine R oxide [cytosol]
   Genes: WP_089745980.1 and WP_089745981.1 and WP_089745982.1

38. Magnesium transport in/out via permease (no H+)
   Magnesium [extracellular space] => Magnesium [cytosol]
   Genes: WP_089746813.1 or WP_089747121.1

39. Manganese transport via ABC system, EC 3.6.3.35
   ATP [cytosol] + H2O [cytosol] + Mn2+ [extracellular space] => ADP [cytosol] + H+ [cytosol] + Mn2+ [cytosol] + Phosphate [cytosol]
   Genes: WP_089746242.1 and WP_089746243.1 and WP_089746244.1

40. O-antigen unit (O5) translocase
   H+ [periplasm] + Undecaprenyl diphosphate galactose-rhamnose-mannose-abequose-acetyl [cytosol] => H+ [cytosol] + Undecaprenyl diphosphate galactose-rhamnose-mannose-abequose-acetyl [periplasm]

41. O-antigen unit (O5) translocase
   Undecaprenyl diphosphate galactose-rhamnose-mannose-abequose-acetyl [periplasm] => Undecaprenyl diphosphate galactose-rhamnose-mannose-abequose-acetyl [extracellular space]

42. L phenylalanine reversible transport via proton symport
   H+ [extracellular space] + L-Phenylalanine [extracellular space] <=> H+ [cytosol] + L-Phenylalanine [cytosol]

43. Phosphate transport via ABC system, EC 3.6.3.27
   ATP [cytosol] + H2O [cytosol] + Phosphate [extracellular space] => ADP [cytosol] + H+ [cytosol] + 2 Phosphate [cytosol]
   Genes: WP_089746833.1 or (WP_089746830.1 and WP_089746831.1 and WP_089746832.1 and WP_089746833.1)

44. Phosphate transport in/out via three Na+ symporter
   3 Sodium [extracellular space] + Phosphate [extracellular space] => 3 Sodium [cytosol] + Phosphate [cytosol]
   Genes: WP_089745768.1

45. L-proline transport via ABC system
   ATP [cytosol] + H2O [cytosol] + L-Proline [extracellular space] => ADP [cytosol] + H+ [cytosol] + Phosphate [cytosol] + L-Proline [cytosol]
   Genes: WP_089745615.1 and WP_089745618.1 and WP_089745620.1

46. Putrescine transport via ABC system, EC 3.6.3.31
   ATP [cytosol] + H2O [cytosol] + Putrescine [extracellular space] => ADP [cytosol] + H+ [cytosol] + Phosphate [cytosol] + Putrescine [cytosol]

47. Riboflavin transport in via proton symport
   H+ [extracellular space] + Riboflavin [extracellular space] => H+ [cytosol] + Riboflavin [cytosol]
   Genes: WP_089747470.1

48. Spermidine transport via ABC system, EC 3.6.3.31
   ATP [cytosol] + H2O [cytosol] + Spermidine [extracellular space] => ADP [cytosol] + H+ [cytosol] + Phosphate [cytosol] + Spermidine [cytosol]
   Genes: WP_089748000.1 and WP_089748003.1 and WP_089748005.1 and WP_089748007.1

49. Sulfur diffusion
   Sulfur [extracellular space] <=> Sulfur [cytosol]
   Genes: none (spontaneous)

50. Sucrose transport via PEP:Pyr PTS
   Phosphoenolpyruvate [cytosol] + Sucrose [extracellular space] => Pyruvate [cytosol] + Sucrose 6-phosphate [cytosol]
   Genes: WP_089746536.1 and WP_089746538.1 and WP_089748050.1

51. Taurine transport via ABC system, EC 3.6.3.36
   ATP [cytosol] + H2O [cytosol] + Taurine [extracellular space] => ADP [cytosol] + H+ [cytosol] + Phosphate [cytosol] + Taurine [cytosol]
   Genes: WP_089746177.1 and WP_089746178.1 and WP_089746179.1

52. Thiamine transport via ABC system
   ATP [cytosol] + H2O [cytosol] + Thiamin [extracellular space] => ADP [cytosol] + H+ [cytosol] + Phosphate [cytosol] + Thiamin [cytosol]

53. Uracil transport in via proton symport
   H+ [extracellular space] + Uracil [extracellular space] => H+ [cytosol] + Uracil [cytosol]
   Genes: WP_089746269.1

54. L-valine transport via ABC system
   ATP [cytosol] + H2O [cytosol] + L-Valine [extracellular space] => ADP [cytosol] + H+ [cytosol] + Phosphate [cytosol] + L-Valine [cytosol]

55. L valine reversible transport via proton symport
   H+ [extracellular space] + L-Valine [extracellular space] <=> H+ [cytosol] + L-Valine [cytosol]
   Genes: WP_089747539.1 or (WP_089747138.1 and WP_089747140.1)

56. Xanthine transport in via proton symport
   H+ [extracellular space] + Xanthine [extracellular space] => H+ [cytosol] + Xanthine [cytosol]
   Genes: WP_089745851.1

57. Zinc transport via ABC system, EC 3.6.3.5
   ATP [cytosol] + H2O [cytosol] + Zinc [extracellular space] => ADP [cytosol] + H+ [cytosol] + Phosphate [cytosol] + Zinc [cytosol]
   Genes: (WP_089746191.1 and WP_089746822.1 and WP_089746823.1) or (WP_089746242.1 and WP_089746243.1 and WP_089746244.1)

58. Copper transport via ABC system, EC 3.6.3.4
   ATP [cytosol] + H2O [cytosol] + Cu2+ [extracellular space] => ADP [cytosol] + Cu2+ [cytosol] + H+ [cytosol] + Phosphate [cytosol]

59. Copper export via ATPase, EC 3.6.3.4
   ATP [cytosol] + Cu2+ [cytosol] + H2O [cytosol] => ADP [cytosol] + H+ [cytosol] + Phosphate [cytosol] + Cu2+ [extracellular space]
   Genes: WP_089745976.1

Genes: WP_089746646.1, WP_089745542.1, WP_089747914.1, WP_089747550.1, WP_089746806.1, WP_089747568.1, WP_089746196.1, WP_089746197.1, WP_089746198.1, WP_089745976.1, WP_089745681.1, WP_089745967.1, WP_089747878.1, WP_089747881.1, WP_089747887.1, WP_089745405.1, WP_089746229.1, WP_089746230.1, WP_089747506.1, WP_089746702.1, WP_089746536.1, WP_089746538.1, WP_089745573.1, WP_089747928.1, WP_089746283.1, WP_089746284.1, WP_089745615.1, WP_089745618.1, WP_089745620.1, WP_089747387.1, WP_089747539.1, WP_089747138.1, WP_089747140.1, WP_089745963.1, WP_089746808.1, WP_089747366.1, WP_089745817.1, WP_089745819.1, WP_089745821.1, WP_089746744.1, WP_089745980.1, WP_089745981.1, WP_089745982.1, WP_089746813.1, WP_089747121.1, WP_089746242.1, WP_089746243.1, WP_089746244.1, WP_089746833.1, WP_089746830.1, WP_089746831.1, WP_089746832.1, WP_089745768.1, WP_089747470.1, WP_089748000.1, WP_089748003.1, WP_089748005.1, WP_089748007.1, WP_089748050.1, WP_089746177.1, WP_089746178.1, WP_089746179.1, WP_089746269.1, WP_089745851.1, WP_089746191.1, WP_089746822.1, WP_089746823.1